A KEGG organism pathway
Organism: Psychroflexus torquis (Prokaryotes > Bacteria > Bacteroidota > Psychroflexus)
The steps and any description are KEGG's general ones. This genome's genes are matched to them by orthology.

Reactions:
  Palmitoyl-CoA => Hexadecanoic acid. Palmitoyl-CoA + H2O <=> CoA + Hexadecanoic acid (R01274, EC 3.1.2.2, 3.1.2.-). Catalysed by acyl-CoA thioesterase I: P700755_003731.
  Stearoyl-CoA => Oleoyl-CoA. Stearoyl-CoA + 2 Ferrocytochrome b5 + Oxygen + 2 H+ <=> Oleoyl-CoA + 2 Ferricytochrome b5 + 2 H2O (R02222, EC 1.14.19.1). Catalysed by stearoyl-CoA desaturase (Delta-9 desaturase): P700755_003765.
  Palmitoyl-CoA => Palmitoleoyl-CoA. Palmitoyl-CoA + 2 Ferrocytochrome b5 + Oxygen + 2 H+ <=> Palmitoleoyl-CoA + 2 Ferricytochrome b5 + 2 H2O (R12173, EC 1.14.19.1). Catalysed by stearoyl-CoA desaturase (Delta-9 desaturase): P700755_003765.

The pathway described above: Biosynthesis of unsaturated fatty acids - Psychroflexus torquis
KEGG pathway ptq01040
Class: Metabolism > Lipid metabolism
